Organism: Neomoorella glycerini. Proteins placed by automatic annotation (unreviewed entries).

Sub-pathway: 2-oxobutanoate from pyruvate
Step 1 of 3: (R)-citramalate synthase (EC 2.3.3.21). Genes: cimA (MGLY_08090, A0A6I5ZNX3)
  pyruvate + acetyl-CoA + H2O = (3R)-citramalate + CoA + H(+) [RHEA:19045]

Sub-pathway: L-isoleucine from 2-oxobutanoate
Step 1 of 4: acetolactate synthase (EC 2.2.1.6). Genes: ilvH (MGLY_08150, A0A6I5ZNJ6), ilvB_2 (MGLY_08160, A0A6I5ZNP0), ilvB_1 (MGLY_08140, A0A6I5ZPL3), gcl (MGLY_19320, A0A6I5ZS70)
  2 pyruvate + H(+) = (2S)-2-acetolactate + CO2 [RHEA:25249]
Step 2 of 4: ketol-acid reductoisomerase (NADP(+)) (EC 1.1.1.86); ketol-acid reductoisomerase [NAD(P)(+)] (EC 1.1.1.383). Genes: ilvC_2 (MGLY_31520, A0A6I5ZUU4)
  (2R)-2,3-dihydroxy-3-methylbutanoate + NADP(+) = (2S)-2-acetolactate + NADPH + H(+) [RHEA:22068]
  (2R,3R)-2,3-dihydroxy-3-methylpentanoate + NADP(+) = (S)-2-ethyl-2-hydroxy-3-oxobutanoate + NADPH + H(+) [RHEA:13493]
Step 3 of 4: dihydroxy-acid dehydratase (EC 4.2.1.9). Genes: ilvD_1 (MGLY_08170, A0A6I5ZNF3)
  (2R)-2,3-dihydroxy-3-methylbutanoate = 3-methyl-2-oxobutanoate + H2O [RHEA:24809]
  (2R,3R)-2,3-dihydroxy-3-methylpentanoate = (S)-3-methyl-2-oxopentanoate + H2O [RHEA:27694]
Step 3 of 4: dihydroxy-acid dehydratase (EC 4.2.1.9). Genes: ilvD_2 (MGLY_25160, A0A6I5ZTV3)
  (2R,3R)-2,3-dihydroxy-3-methylpentanoate = (S)-3-methyl-2-oxopentanoate + H2O [RHEA:27694]
  (2R)-2,3-dihydroxy-3-methylbutanoate = 3-methyl-2-oxobutanoate + H2O [RHEA:24809]
Step 4 of 4: branched-chain-amino-acid transaminase (EC 2.6.1.42). Genes: ilvE_2 (MGLY_08180, A0A6I5ZPE6)
  L-isoleucine + 2-oxoglutarate = (S)-3-methyl-2-oxopentanoate + L-glutamate [RHEA:24801]
  L-leucine + 2-oxoglutarate = 4-methyl-2-oxopentanoate + L-glutamate [RHEA:18321]
  L-valine + 2-oxoglutarate = 3-methyl-2-oxobutanoate + L-glutamate [RHEA:24813]

Not placed at a step:
Other members. Genes: ilvC_1 (MGLY_25170, A0A6I5ZTW5)

Pathway: L-isoleucine biosynthesis (amino-acid biosynthesis) in Neomoorella glycerini.
